UDP-alpha-D-glucuronate biosynthesis in Bizionia argentinensis JUB59

Class: Nucleotide-sugar biosynthesis. Proteins placed by automatic annotation (unreviewed entries).

Sub-pathway: UDP-alpha-D-glucuronate from UDP-alpha-D-glucose
Step 1 of 1: UDP-glucose 6-dehydrogenase (EC 1.1.1.22). Genes: BZARG_1643 (G2EES9)
  UDP-alpha-D-glucose + 2 NAD(+) + H2O = UDP-alpha-D-glucuronate + 2 NADH + 3 H(+) [RHEA:23596]
